# RNA biosynthesis > RNA polymerase II-dependent transcription > transcription elongation > ELONGATOR transcription elongation complex > component ELP2

Organism: Trifolium pratense
Source: MapMan bin assignment (PLAZA 5.0)

Genes assigned to this bin (1):
- TPR.G18855

Identifier: 15.3.5.2.2
Parent bin: RNA biosynthesis > RNA polymerase II-dependent transcription > transcription elongation > ELONGATOR transcription elongation complex
